EMBL GEMs Paenibacillus donghaensis KCTC 13049: Threonine and Lysine Metabolism
Organism: Paenibacillus donghaensis KCTC 13049
13 reactions and 17 genes.
The model file names no subsystems; reactions are grouped by the subsystem or pathway that their identifiers have in BiGG, VMH, KEGG or MetaCyc, so a group may be only a fragment of its pathway.

1. Aspartate kinase, EC 2.7.2.4
   L-Aspartate + ATP <-> 4-Phospho-L-aspartate + ADP  (cytosol)
   Genes: WP_087916209.1 or WP_087917137.1

2. L-allo-threonine dehydrogenase, EC 1.1.1.381
   L-Allo-threonine + Nicotinamide adenine dinucleotide phosphate <-> L-2-Amino-3-oxobutanoate + H+ + Nicotinamide adenine dinucleotide phosphate - reduced  (cytosol)
   Genes: WP_087913802.1

3. Homoserine dehydrogenase (NADPH), EC 1.1.1.3
   L-Homoserine + Nicotinamide adenine dinucleotide phosphate <-> L-Aspartate 4-semialdehyde + H+ + Nicotinamide adenine dinucleotide phosphate - reduced  (cytosol)
   Genes: WP_087917737.1

4. Dihydrodipicolinate synthase
   L-Aspartate 4-semialdehyde + Pyruvate -> 2,3-Dihydrodipicolinate + H+ + 2 H2O  (cytosol)
   Genes: WP_087916184.1 or WP_087916208.1

5. Dihydrodipicolinate reductase (NADPH), EC 1.3.1.26
   2,3-Dihydrodipicolinate + H+ + Nicotinamide adenine dinucleotide phosphate - reduced -> Nicotinamide adenine dinucleotide phosphate + 2,3,4,5-Tetrahydrodipicolinate  (cytosol)
   Genes: WP_087916895.1

6. Tetrahydrodipicolinate succinylase, EC 2.3.1.117
   H2O + Succinyl-CoA + 2,3,4,5-Tetrahydrodipicolinate -> Coenzyme A + N-Succinyl-2-L-amino-6-oxoheptanedioate  (cytosol)

7. Succinyldiaminopimelate transaminase, EC 2.6.1.17
   2-Oxoglutarate + N-Succinyl-LL-2,6-diaminoheptanedioate <-> L-Glutamate + N-Succinyl-2-L-amino-6-oxoheptanedioate  (cytosol)
   Genes: WP_087917524.1

8. Homoserine kinase, EC 2.7.1.39
   ATP + L-Homoserine -> ADP + H+ + O-Phospho-L-homoserine  (cytosol)
   Genes: WP_087917736.1

9. Threonine synthase, EC 4.2.3.1
   H2O + O-Phospho-L-homoserine -> Phosphate + L-Threonine  (cytosol)
   Genes: WP_087919872.1

10. Succinyl-diaminopimelate desuccinylase, EC 3.5.1.18
   H2O + N-Succinyl-LL-2,6-diaminoheptanedioate -> LL-2,6-Diaminoheptanedioate + Succinate  (cytosol)
   Genes: WP_087914376.1 or WP_087914608.1 or WP_087917054.1

11. Diaminopimelate epimerase, EC 5.1.1.7
   LL-2,6-Diaminoheptanedioate <-> Meso-2,6-Diaminoheptanedioate  (cytosol)
   Genes: WP_087915054.1

12. Diaminopimelate decarboxylase, EC 4.1.1.20
   Meso-2,6-Diaminoheptanedioate + H+ -> CO2 + L-Lysine  (cytosol)
   Genes: WP_087916987.1 or WP_087919746.1

13. Lysine decarboxylase, EC 4.1.1.18
   H+ + L-Lysine -> 1,5-Diaminopentane + CO2  (cytosol)
   Genes: WP_087918976.1